Organism: Halogranum amylolyticum. Proteins placed by automatic annotation (unreviewed entries).

Sub-pathway: AMP from IMP
Step 1 of 2: adenylosuccinate synthase (EC 6.3.4.4). Genes: purA (SAMN04487948_109109, A0A1H8U3L6)
  IMP + L-aspartate + GTP = N(6)-(1,2-dicarboxyethyl)-AMP + GDP + phosphate + 2 H(+) [RHEA:15753]
Step 2 of 2: adenylosuccinate lyase (EC 4.3.2.2). Genes: SAMN04487948_102130 (A0A1H8P7P2)
  N(6)-(1,2-dicarboxyethyl)-AMP = fumarate + AMP [RHEA:16853]
  (2S)-2-[5-amino-1-(5-phospho-beta-D-ribosyl)imidazole-4-carboxamido]succinate = 5-amino-1-(5-phospho-beta-D-ribosyl)imidazole-4-carboxamide + fumarate [RHEA:23920]

Pathway: AMP biosynthesis via de novo pathway (purine metabolism) in Halogranum amylolyticum.
